Protein biosynthesis > translation initiation > Pre-Initiation Complex (PIC) module > eIF2 Met-tRNA binding factor activity > eIF2B GDP recycling complex > component eIF2B-alpha
Marchantia polymorpha, MapMan bin assignment (MapMan store resource 538)

Identifier: 17.3.1.2.4.1
Parent bin: Protein biosynthesis > translation initiation > Pre-Initiation Complex (PIC) module > eIF2 Met-tRNA binding factor activity > eIF2B GDP recycling complex

Genes assigned to this bin (1):
- mapoly0002s0094
